A KEGG organism pathway
Organism: Anser cygnoides (swan goose) (Eukaryotes > Animals > Birds > Anseriformes)
Derived from the reference map by orthology, which does not show that the pathway is active here.

## Reaction sequence 1
Step 1: Tetrahydrofolate <=> 5,10-Methylenetetrahydrofolate. 5,10-Methylenetetrahydrofolate + Glycine + H2O <=> Tetrahydrofolate + L-Serine (R00945, EC 2.1.2.1). Catalysed by glycine hydroxymethyltransferase: SHMT1 (106032115), SHMT2 (106049013).
Step 2: 5,10-Methylenetetrahydrofolate <=> 5,10-Methenyltetrahydrofolate. 5,10-Methylenetetrahydrofolate + NADP+ <=> 5,10-Methenyltetrahydrofolate + NADPH (R01220, EC 1.5.1.5). Catalysed by methylenetetrahydrofolate dehydrogenase (NADP+) / methenyltetrahydrofolate cyclohydrolase / formyltetrahydrofolate synthetase: MTHFD1 (106037251). Alternatively: 5,10-Methylenetetrahydrofolate + NAD+ <=> 5,10-Methenyltetrahydrofolate + NADH (R01218, EC 1.5.1.15). Catalysed by methylenetetrahydrofolate dehydrogenase(NAD+) / 5,10-methenyltetrahydrofolate cyclohydrolase: MTHFD2L (106041914), MTHFD2 (106047654).
Step 3: 5,10-Methenyltetrahydrofolate <=> 10-Formyltetrahydrofolate. 5,10-Methenyltetrahydrofolate + H2O <=> 10-Formyltetrahydrofolate + H+ (R01655, EC 3.5.4.9). Catalysed by methylenetetrahydrofolate dehydrogenase (NADP+) / methenyltetrahydrofolate cyclohydrolase / formyltetrahydrofolate synthetase: MTHFD1; methylenetetrahydrofolate dehydrogenase(NAD+) / 5,10-methenyltetrahydrofolate cyclohydrolase: MTHFD2L, MTHFD2.
Step 4: 10-Formyltetrahydrofolate <=> Tetrahydrofolate. Tetrahydrofolate + Formate + ATP <=> ADP + Orthophosphate + 10-Formyltetrahydrofolate (R00943, EC 6.3.4.3). Catalysed by methylenetetrahydrofolate dehydrogenase (NADP+) / methenyltetrahydrofolate cyclohydrolase / formyltetrahydrofolate synthetase: MTHFD1; monofunctional C1-tetrahydrofolate synthase, mitochondrial: MTHFD1L (106034225).

## Reaction sequence 2
Step 1: L-Methionine => S-Adenosyl-L-methionine. Orthophosphate + Diphosphate + S-Adenosyl-L-methionine <=> ATP + L-Methionine + H2O (R00177, EC 2.5.1.6). Catalysed by S-adenosylmethionine synthetase: MAT1A (106032326), MAT2B (106034320), 106040411, MAT2A (106048906).
Step 2: S-Adenosyl-L-methionine => S-Adenosyl-L-homocysteine. S-Adenosyl-L-methionine + DNA cytosine <=> S-Adenosyl-L-homocysteine + 5-Methylcytosine in DNA (R04858, EC 2.1.1.37). Catalysed by DNA (cytosine-5)-methyltransferase 1: DNMT1 (106049787); DNA (cytosine-5)-methyltransferase 3: DNMT3A (106029375).
Step 3: S-Adenosyl-L-homocysteine => L-Homocysteine. S-Adenosyl-L-homocysteine + H2O <=> Adenosine + L-Homocysteine (R00192, EC 3.13.2.1). Catalysed by adenosylhomocysteinase: AHCY (106041037), AHCYL1 (106048453), AHCYL2 (106048928).
Step 4: L-Serine + L-Homocysteine => L-Cystathionine. L-Serine + L-Homocysteine <=> L-Cystathionine + H2O (R01290, EC 4.2.1.22). Catalysed by cystathionine beta-synthase: 106036081, 106036144.

## Reaction sequence 3
Step 1: Choline => Betaine aldehyde. Choline + Acceptor <=> Betaine aldehyde + Reduced acceptor (R01025, EC 1.1.99.1). Catalysed by choline dehydrogenase: CHDH (106048940).
Step 2: Betaine aldehyde => Betaine. Betaine aldehyde + NAD+ + H2O <=> Betaine + NADH + 2 H+ (R02565, EC 1.2.1.8). Catalysed by aldehyde dehydrogenase family 7 member A1: ALDH7A1 (106046528). Alternatively: Betaine aldehyde + NADP+ + H2O <=> Betaine + NADPH + 2 H+ (R02566, EC 1.2.1.8). Catalysed by aldehyde dehydrogenase family 7 member A1: ALDH7A1.

## Reaction sequence 4
Step 1: Betaine => N,N-Dimethylglycine. Betaine + L-Homocysteine <=> N,N-Dimethylglycine + L-Methionine (R02821, EC 2.1.1.5). Catalysed by betaine-homocysteine S-methyltransferase: 106042084.
Step 2: N,N-Dimethylglycine => Sarcosine. N,N-Dimethylglycine + Tetrahydrofolate + Electron-transferring flavoprotein <=> Sarcosine + 5,10-Methylenetetrahydrofolate + Reduced electron-transferring flavoprotein (R01565, EC 1.5.8.4). Catalysed by dimethylglycine dehydrogenase: DMGDH (106042090).
Step 3: Sarcosine => Glycine. Sarcosine + Tetrahydrofolate + Electron-transferring flavoprotein <=> Glycine + 5,10-Methylenetetrahydrofolate + Reduced electron-transferring flavoprotein (R00611, EC 1.5.8.3). Catalysed by sarcosine dehydrogenase: SARDH (106044083).

## Further reactions
- L-Cystathionine => L-Cysteine. L-Cystathionine + H2O <=> L-Cysteine + Ammonia + 2-Oxobutanoate (R01001, EC 4.4.1.1). Catalysed by cystathionine gamma-lyase: CTH (106043627).
- 5-Methyltetrahydrofolate <=> Tetrahydrofolate. 5-Methyltetrahydrofolate + L-Homocysteine <=> Tetrahydrofolate + L-Methionine (R00946, EC 2.1.1.13). Catalysed by 5-methyltetrahydrofolate--homocysteine methyltransferase: MTR (106048947).
- Tetrahydrofolate <=> 5,10-Methylenetetrahydrofolate. [Protein]-S8-aminomethyldihydrolipoyllysine + Tetrahydrofolate <=> Dihydrolipoylprotein + 5,10-Methylenetetrahydrofolate + Ammonia (R04125, EC 2.1.2.10). Catalysed by glycine cleavage system T protein (aminomethyltransferase): AMT (125181032).
- 5,10-Methylenetetrahydrofolate => 5-Methyltetrahydrofolate. 5-Methyltetrahydrofolate + NADP+ <=> 5,10-Methylenetetrahydrofolate + NADPH + H+ (R01224, EC 1.5.1.53). Catalysed by methylenetetrahydrofolate reductase (NADPH): MTHFR (106040241).
- 5,10-Methylenetetrahydrofolate <=> Dihydrofolate. dUMP + 5,10-Methylenetetrahydrofolate <=> Dihydrofolate + dTMP (R02101, EC 2.1.1.45). Catalysed by thymidylate synthase: TYMS (106037557).
- Dihydrofolate <=> Tetrahydrofolate. Tetrahydrofolate + NAD+ <=> Dihydrofolate + NADH + H+ (R00936, EC 1.5.1.3). Catalysed by dihydrofolate reductase: DHFR (106042733).
- Dihydrofolate <=> Tetrahydrofolate. Tetrahydrofolate + NADP+ <=> Dihydrofolate + NADPH + H+ (R00939, EC 1.5.1.3). Catalysed by dihydrofolate reductase: DHFR.
- 5,10-Methenyltetrahydrofolate => Folinic acid. Folinic acid <=> 5,10-Methenyltetrahydrofolate + H2O (R02300, EC 2.1.2.10). Catalysed by glycine cleavage system T protein (aminomethyltransferase): AMT.
- Folinic acid => 5,10-Methenyltetrahydrofolate. ATP + Folinic acid + H+ <=> ADP + Orthophosphate + 5,10-Methenyltetrahydrofolate (R02301, EC 6.3.3.2). Catalysed by 5-formyltetrahydrofolate cyclo-ligase: MTHFS (106043388).
- 5,10-Methenyltetrahydrofolate <=> 5-Formiminotetrahydrofolate. 5-Formiminotetrahydrofolate + H+ <=> 5,10-Methenyltetrahydrofolate + Ammonia (R02302, EC 4.3.1.4). Catalysed by glutamate formiminotransferase / formiminotetrahydrofolate cyclodeaminase: FTCD (106049608).
- 5-Formiminotetrahydrofolate <=> Tetrahydrofolate. 5-Formiminotetrahydrofolate + L-Glutamate <=> Tetrahydrofolate + N-Formimino-L-glutamate (R02287, EC 2.1.2.5). Catalysed by glutamate formiminotransferase / formiminotetrahydrofolate cyclodeaminase: FTCD.
- 5,10-Methenyltetrahydrofolate => Tetrahydrofolate. 5'-Phosphoribosylglycinamide + 5,10-Methenyltetrahydrofolate + H2O <=> 5'-Phosphoribosyl-N-formylglycinamide + Tetrahydrofolate (R04326, EC 2.1.2.2). Catalysed by phosphoribosylamine--glycine ligase / phosphoribosylglycinamide formyltransferase / phosphoribosylformylglycinamidine cyclo-ligase: GART (106043414), 106043431.
- Folinic acid => Tetrahydrofolate. Folinic acid + L-Glutamate <=> Tetrahydrofolate + N-Formyl-L-glutamate (R03189, EC 2.1.2.5). Catalysed by glutamate formiminotransferase / formiminotetrahydrofolate cyclodeaminase: FTCD.
- 10-Formyltetrahydrofolate => Tetrahydrofolate. 10-Formyltetrahydrofolate + NADP+ + H2O <=> Tetrahydrofolate + CO2 + NADPH + H+ (R00941, EC 1.5.1.6). Catalysed by formyltetrahydrofolate dehydrogenase: ALDH1L2 (106035909).
- 10-Formyltetrahydrofolate <=> Tetrahydrofolate. 10-Formyltetrahydrofolate + 5'-Phosphoribosylglycinamide <=> Tetrahydrofolate + 5'-Phosphoribosyl-N-formylglycinamide (R04325, EC 2.1.2.2). Catalysed by phosphoribosylamine--glycine ligase / phosphoribosylglycinamide formyltransferase / phosphoribosylformylglycinamidine cyclo-ligase: GART, 106043431.
- 10-Formyltetrahydrofolate <=> Tetrahydrofolate. 10-Formyltetrahydrofolate + 1-(5'-Phosphoribosyl)-5-amino-4-imidazolecarboxamide <=> Tetrahydrofolate + 1-(5'-Phosphoribosyl)-5-formamido-4-imidazolecarboxamide (R04560, EC 2.1.2.3). Catalysed by phosphoribosylaminoimidazolecarboxamide formyltransferase / IMP cyclohydrolase: ATIC (106034458).
- Glycine + S-Adenosyl-L-methionine => Sarcosine + S-Adenosyl-L-homocysteine. S-Adenosyl-L-methionine + Glycine <=> S-Adenosyl-L-homocysteine + Sarcosine (R00367, EC 2.1.1.20). Catalysed by glycine N-methyltransferase: GNMT (125184663).
- Folate => Tetrahydrofolate. Tetrahydrofolate + 2 NAD+ <=> Folate + 2 NADH + 2 H+ (R00937, EC 1.5.1.3). Catalysed by dihydrofolate reductase: DHFR.
- Folate => Tetrahydrofolate. Tetrahydrofolate + 2 NADP+ <=> Folate + 2 NADPH + 2 H+ (R00940, EC 1.5.1.3). Catalysed by dihydrofolate reductase: DHFR.
- Folate <=> Dihydrofolate. Dihydrofolate + NAD+ <=> Folate + NADH + H+ (R02235, EC 1.5.1.3). Catalysed by dihydrofolate reductase: DHFR.
- Folate <=> Dihydrofolate. Dihydrofolate + NADP+ <=> Folate + NADPH + H+ (R02236, EC 1.5.1.3). Catalysed by dihydrofolate reductase: DHFR.

## Other genes on the map
- GLDC (106046374): glycine dehydrogenase (decarboxylating), mitochondrial [K00281; EC 1.4.4.2]
- DLD (106042015): dihydrolipoyl dehydrogenase, mitochondrial [K00382; EC 1.8.1.4]
- GCSH (106033164): glycine cleavage system H protein [K02437]

This pathway is One carbon pool by folate - Anser cygnoides (swan goose).
KEGG pathway acyg00670
Class: Metabolism > Metabolism of cofactors and vitamins

## Modules complete in this genome
- Methionine degradation (M00035)
- C1-unit interconversion, eukaryotes (M00141)
- Cysteine biosynthesis, homocysteine + serine => cysteine (M00338)
- Betaine biosynthesis, choline => betaine (M00555)
- Glycine cleavage system (M00621)
- Betaine metabolism, animals, betaine => glycine (M00974)
